Organism: Nothocercus julius. Proteins placed by automatic annotation (unreviewed entries).

Other members. Genes: Cox4i1 (NOTJUL_R00161, A0A7K7VYF0), Cox7b (NOTJUL_R12792, A0A7K7VZ21), Cox7c (NOTJUL_R01100, A0A7K7W8L8), Cox5a (NOTJUL_R09108, A0A7K7WGL0), Cox6a1 (NOTJUL_R02087, A0A7K7WJV7)

Pathway: oxidative phosphorylation (energy metabolism) in Nothocercus julius.
